Regulon: Potri.005G224100 targets (part 2 of 2)
Species: Populus trichocarpa
Database: PlantRegMap
Method: promoter scan with the factor's binding motif, no further support

Genes with the motif in their promoter, continued:
Potri.003G192800, Potri.017G126100, Potri.004G057600, Potri.009G138900, Potri.010G229000, Potri.008G150500, Potri.001G162000, Potri.014G152500, Potri.012G133500, Potri.001G038600, Potri.001G090000, Potri.005G257800, Potri.004G218100, Potri.002G226700, Potri.019G023900, Potri.005G047500, Potri.009G133500, Potri.T118000, Potri.010G098500, Potri.001G084100, Potri.006G194700, Potri.006G129300, Potri.016G123100, Potri.006G248400, Potri.006G091700,
Potri.003G209800, Potri.001G383500, Potri.002G105200, Potri.007G039700, Potri.001G303200, Potri.002G018300, Potri.004G233200, Potri.019G133400, Potri.011G169200, Potri.009G138700, Potri.016G131800, Potri.005G206500, Potri.015G091500, Potri.019G095100, Potri.T046900, Potri.004G053200, Potri.001G095600, Potri.006G034500, Potri.015G070900, Potri.001G139400, Potri.004G059300, Potri.T042400, Potri.012G059400, Potri.003G059200, Potri.004G232900,
Potri.013G154700, Potri.009G068700, Potri.001G045700, Potri.014G019700, Potri.001G444900, Potri.004G041000, Potri.003G110400, Potri.016G127500, Potri.004G130700, Potri.001G235300, Potri.015G126900, Potri.008G212200, Potri.004G133500, Potri.011G001400, Potri.014G047700, Potri.010G178900, Potri.010G074900, Potri.018G117500, Potri.001G303900, Potri.006G165900, Potri.005G219800, Potri.007G090900, Potri.003G075500, Potri.002G064800, Potri.018G103600,
Potri.008G064900, Potri.006G018100, Potri.T137300, Potri.005G153200, Potri.011G045200, Potri.018G055300, Potri.009G120200, Potri.007G042300, Potri.018G101200, Potri.004G142600, Potri.005G040800, Potri.003G106500, Potri.014G104000, Potri.002G029000, Potri.001G327300, Potri.002G147100, Potri.008G119800, Potri.011G029000, Potri.T170200, Potri.012G109100, Potri.T118500, Potri.014G183700, Potri.009G010100, Potri.006G198100, Potri.005G022600,
Potri.006G197500, Potri.008G139500, Potri.007G125700, Potri.014G172500, Potri.017G013700, Potri.018G146500, Potri.006G259800, Potri.014G193900, Potri.001G367800, Potri.011G125400, Potri.001G218300, Potri.010G045000, Potri.013G102200, Potri.008G112800, Potri.012G144600, Potri.016G097700, Potri.006G190200, Potri.003G103200, Potri.014G005200, Potri.005G116200, Potri.001G362100, Potri.004G179900, Potri.019G034000, Potri.016G033900, Potri.008G140800,
Potri.009G155600, Potri.012G024800, Potri.010G153000, Potri.014G097600, Potri.005G082200, Potri.001G376700, Potri.015G144100, Potri.009G021400, Potri.016G031100, Potri.017G001800, Potri.002G005900, Potri.001G068200, Potri.017G033200, Potri.006G137900, Potri.013G032300, Potri.013G070000, Potri.017G026800, Potri.010G062200, Potri.001G307700, Potri.016G000500, Potri.001G196200, Potri.001G361700, Potri.003G013300, Potri.005G206800, Potri.001G185300,
Potri.005G164100, Potri.002G158700, Potri.010G026300, Potri.001G006800, Potri.005G244900, Potri.007G054400, Potri.014G065600, Potri.016G132200, Potri.002G205800, Potri.009G080400, Potri.014G074300, Potri.006G170100, Potri.014G014200, Potri.001G085500, Potri.004G015000, Potri.013G079600, Potri.006G095100, Potri.016G089500, Potri.002G086900, Potri.010G055400, Potri.006G275200, Potri.019G023000, Potri.001G155500, Potri.015G033500, Potri.015G043900,
Potri.011G128200, Potri.019G074100, Potri.001G303100, Potri.010G100900, Potri.007G145900, Potri.005G226900, Potri.008G120100, Potri.001G365700, Potri.018G029000, Potri.001G119500, Potri.006G048600, Potri.002G032000, Potri.015G109200, Potri.019G124100, Potri.005G062700, Potri.011G090300, Potri.006G105300, Potri.T158000, Potri.008G056500, Potri.014G025500, Potri.017G093600, Potri.002G096800, Potri.001G403300, Potri.001G104400, Potri.012G119000,
Potri.017G126500, Potri.005G096900, Potri.002G255000, Potri.005G124500, Potri.009G135300, Potri.006G231200, Potri.008G045500, Potri.011G125300, Potri.008G044900, Potri.T055200, Potri.010G241700, Potri.013G129400, Potri.T044600, Potri.001G395600, Potri.001G300200, Potri.014G114700, Potri.018G142700, Potri.002G258900, Potri.017G121400, Potri.014G058800, Potri.001G316200, Potri.005G097600, Potri.018G132400, Potri.015G125100, Potri.006G033300,
Potri.001G261000, Potri.015G076200, Potri.001G412400, Potri.010G049000, Potri.003G005500, Potri.004G067000, Potri.014G004000, Potri.005G138500, Potri.T141400, Potri.006G000800, Potri.T028300, Potri.001G111300, Potri.008G168400, Potri.008G030600, Potri.010G243600, Potri.003G020200, Potri.016G099100, Potri.008G145900, Potri.009G123100, Potri.019G103400, Potri.019G012700, Potri.008G036600, Potri.009G081900, Potri.001G207600, Potri.016G024500,
Potri.006G200300, Potri.017G100300, Potri.001G042600, Potri.012G144100, Potri.012G096600, Potri.019G008700, Potri.004G058100, Potri.015G007700, Potri.005G205100, Potri.015G008200, Potri.016G057900, Potri.005G007200, Potri.011G132800, Potri.T061900, Potri.018G037600, Potri.014G116000, Potri.004G028600, Potri.003G062500, Potri.005G215200, Potri.004G161900, Potri.012G065000, Potri.011G154600, Potri.010G200800, Potri.003G154700, Potri.003G138100,
Potri.009G159300, Potri.015G042500, Potri.010G173900, Potri.006G192800, Potri.014G122900, Potri.001G329700, Potri.005G056000, Potri.005G237400, Potri.017G004600, Potri.016G042400, Potri.006G018400, Potri.001G297500, Potri.011G021200, Potri.002G239500, Potri.008G128100, Potri.002G214100, Potri.010G109600, Potri.001G383200, Potri.006G067200, Potri.005G104300, Potri.008G106300, Potri.T095100, Potri.007G056700, Potri.001G057800, Potri.010G227800,
Potri.001G237100, Potri.006G087200, Potri.009G112800, Potri.004G236800, Potri.014G133400, Potri.011G140200, Potri.019G089100, Potri.016G042500, Potri.T082200, Potri.001G416200, Potri.009G095700, Potri.009G099800, Potri.010G075000, Potri.018G055900, Potri.002G176600, Potri.001G090600, Potri.008G143600, Potri.005G152000, Potri.016G144100, Potri.010G120700, Potri.003G157500, Potri.014G005500, Potri.007G044500, Potri.006G127900, Potri.008G032100,
Potri.005G201600, Potri.003G097100, Potri.001G209500, Potri.007G041800, Potri.006G040900, Potri.001G341400, Potri.004G062400, Potri.004G000200, Potri.014G000200, Potri.T132400, Potri.004G161000, Potri.007G134400, Potri.014G061000, Potri.007G067200, Potri.001G240800, Potri.010G218300, Potri.004G032200, Potri.008G125800, Potri.011G001100, Potri.011G046700, Potri.004G032900, Potri.002G253200, Potri.016G058000, Potri.010G163700, Potri.T010900,
Potri.003G172000, Potri.011G071400, Potri.008G051800, Potri.004G157000, Potri.014G130000, Potri.014G049900, Potri.019G066700, Potri.004G005200, Potri.016G002000, Potri.002G071400, Potri.003G169100, Potri.019G116900, Potri.007G064400, Potri.004G170600, Potri.006G156800, Potri.008G137000, Potri.001G198500, Potri.011G142700, Potri.T181500, Potri.006G156300, Potri.005G218400, Potri.008G149300, Potri.009G117000, Potri.008G150200, Potri.008G020000,
Potri.008G153600, Potri.012G053800, Potri.001G069000, Potri.008G076300, Potri.012G126300, Potri.012G076500, Potri.014G057000, Potri.003G008800, Potri.009G086100, Potri.001G173500, Potri.001G304400, Potri.018G136900, Potri.007G111300, Potri.001G243200, Potri.005G033700, Potri.006G067500, Potri.001G414600, Potri.007G037900, Potri.011G136700, Potri.001G407500, Potri.004G102900, Potri.008G018300, Potri.001G137900, Potri.006G157200, Potri.018G151900,
Potri.015G012700, Potri.001G165800, Potri.004G146400, Potri.001G300600, Potri.001G174900, Potri.013G081700, Potri.002G131300, Potri.002G168100, Potri.006G276400, Potri.014G129600, Potri.010G028200, Potri.019G132200, Potri.013G031800, Potri.006G114600, Potri.015G090800, Potri.010G195400, Potri.T077000, Potri.016G045300, Potri.019G037900, Potri.004G114500, Potri.015G014400, Potri.004G032800, Potri.019G119800, Potri.001G320500, Potri.005G145400,
Potri.004G031300, Potri.010G150900, Potri.004G089600, Potri.001G367700, Potri.006G238600, Potri.006G050000, Potri.T162100, Potri.003G159700, Potri.014G160200, Potri.006G182400, Potri.001G096500, Potri.017G112400, Potri.001G395100, Potri.001G053400, Potri.011G076300, Potri.001G222300, Potri.003G147800, Potri.012G065700, Potri.009G093000, Potri.002G002800, Potri.001G246900, Potri.T134100, Potri.T054700, Potri.008G101000, Potri.006G087400,
Potri.010G184000, Potri.006G199400, Potri.015G115600, Potri.006G128300, Potri.001G381400, Potri.012G145100, Potri.002G143400, Potri.016G064300, Potri.014G118700, Potri.004G184700, Potri.001G290000, Potri.005G141000, Potri.001G232800, Potri.018G082400, Potri.002G184500, Potri.005G207200, Potri.006G168200, Potri.009G081000, Potri.014G042200, Potri.015G118400, Potri.007G077600, Potri.001G011100, Potri.T095300, Potri.004G118900, Potri.014G019100,
Potri.002G140600, Potri.006G098000, Potri.007G094000, Potri.013G016100, Potri.015G136700, Potri.008G054100, Potri.017G078900, Potri.019G033900, Potri.018G004900, Potri.T042600, Potri.002G103600, Potri.013G102700, Potri.004G125500, Potri.015G047600, Potri.009G043000, Potri.015G045300, Potri.014G085600, Potri.001G163500, Potri.016G138300, Potri.003G212500, Potri.012G084300, Potri.003G032600, Potri.004G140900, Potri.014G011900, Potri.009G098700,
Potri.015G124800, Potri.011G015900, Potri.016G018700, Potri.001G316900, Potri.001G061000, Potri.001G045100, Potri.T024500, Potri.008G190800, Potri.004G034300, Potri.014G182300, Potri.012G006200, Potri.009G040200, Potri.011G067300, Potri.018G056300, Potri.001G089900, Potri.010G005500, Potri.011G042500, Potri.018G073800, Potri.015G034900, Potri.001G316600, Potri.001G288700, Potri.006G231800, Potri.016G078000, Potri.010G134600, Potri.012G048900,
Potri.001G130700, Potri.008G072200, Potri.T007100, Potri.018G065300, Potri.002G156900, Potri.014G052300, Potri.005G250000, Potri.018G051500, Potri.008G222600, Potri.003G055000, Potri.017G059400, Potri.T014200, Potri.005G135100, Potri.004G213400, Potri.001G418600, Potri.010G004400, Potri.010G038400, Potri.002G041000, Potri.T134800, Potri.008G116400, Potri.002G067800, Potri.005G016300, Potri.002G068500, Potri.005G053100, Potri.008G008300,
Potri.009G103600, Potri.T001900, Potri.010G170200, Potri.T045500, Potri.004G016500, Potri.006G169900, Potri.002G003100, Potri.019G036500, Potri.001G411000, Potri.010G086300, Potri.001G125800, Potri.009G121900, Potri.007G015000, Potri.018G149300, Potri.015G100400, Potri.001G161500, Potri.013G120600, Potri.005G129800, Potri.008G012700, Potri.002G247100, Potri.019G031900, Potri.001G388800, Potri.004G034100, Potri.018G059200, Potri.002G154500,
Potri.013G050200, Potri.002G230200, Potri.010G249700, Potri.006G271600, Potri.006G186300, Potri.001G300900, Potri.010G077800, Potri.003G110100, Potri.T012100, Potri.016G056900, Potri.014G018100, Potri.007G009200, Potri.004G202800, Potri.001G386700, Potri.001G305200, Potri.011G073600, Potri.004G175900, Potri.010G018000, Potri.001G278600, Potri.004G207900, Potri.013G071500, Potri.012G095400, Potri.001G444500, Potri.003G035100, Potri.010G097900,
Potri.007G078100, Potri.015G056100, Potri.018G126300, Potri.014G158500, Potri.015G089700, Potri.019G012900, Potri.019G134000, Potri.010G227600, Potri.017G038600, Potri.001G029700, Potri.006G258500, Potri.001G062900, Potri.006G126900, Potri.002G007300, Potri.002G079100, Potri.013G005800, Potri.015G112300, Potri.008G062600, Potri.010G080100, Potri.005G160900, Potri.T145400, Potri.004G195400, Potri.014G103800, Potri.007G124400, Potri.003G139600,
Potri.013G131100, Potri.001G413800, Potri.014G056800, Potri.018G067800, Potri.004G028700, Potri.019G119900, Potri.019G113500, Potri.019G085700, Potri.010G038900, Potri.001G361900, Potri.004G140600, Potri.014G012300, Potri.001G240200, Potri.002G218200, Potri.017G122000, Potri.002G103800, Potri.007G088400, Potri.003G040000, Potri.002G055300, Potri.011G073100, Potri.002G040700, Potri.002G168800, Potri.018G152400, Potri.016G135500, Potri.003G160100,
Potri.002G244500, Potri.004G155400, Potri.013G128900, Potri.013G130000, Potri.010G239600, Potri.010G208800, Potri.007G027000, Potri.002G219700, Potri.002G250800, Potri.001G186000, Potri.001G180100, Potri.002G106300, Potri.016G066400, Potri.012G027800, Potri.004G085100, Potri.014G078800, Potri.015G027100, Potri.012G083500, Potri.007G030100, Potri.007G001300, Potri.001G444100, Potri.018G107900, Potri.014G098400, Potri.006G280300, Potri.011G084300,
Potri.001G260800, Potri.015G067800, Potri.001G075600, Potri.005G082900, Potri.T013200, Potri.018G140600, Potri.005G041400, Potri.011G126300, Potri.009G069100, Potri.014G022000, Potri.018G095200, Potri.016G128600, Potri.002G088200, Potri.005G189900, Potri.002G243300, Potri.002G226900, Potri.014G180400, Potri.019G123600, Potri.008G177200, Potri.001G377500, Potri.014G120200, Potri.010G026200, Potri.012G045100, Potri.019G066800, Potri.017G054200,
Potri.T015700, Potri.002G127200, Potri.003G104400, Potri.T108600, Potri.007G050500, Potri.008G032800, Potri.010G082400, Potri.006G167200, Potri.017G072200, Potri.019G029100, Potri.011G078200, Potri.007G067800, Potri.019G063400, Potri.T017700, Potri.005G157300, Potri.005G121200, Potri.018G136400, Potri.002G259200, Potri.012G035100, Potri.002G078900, Potri.002G214300, Potri.004G075300, Potri.013G028900, Potri.001G301800, Potri.006G055300,
Potri.005G193900, Potri.005G092000, Potri.018G038100, Potri.009G054400, Potri.001G322100, Potri.018G072100, Potri.011G153400, Potri.006G278800, Potri.007G014700, Potri.004G166400, Potri.002G101200, Potri.014G094800, Potri.001G041600, Potri.018G058000, Potri.006G122200, Potri.008G166500, Potri.010G055100, Potri.010G013200, Potri.015G078700, Potri.018G150200, Potri.001G123300, Potri.002G018800, Potri.005G003600, Potri.018G125900, Potri.017G137200,
Potri.008G016400, Potri.005G239800, Potri.012G123200, Potri.012G122000, Potri.014G060700, Potri.008G035200, Potri.017G078700, Potri.016G005300, Potri.014G119000, Potri.T101900, Potri.001G263500, Potri.003G145100, Potri.015G105700, Potri.014G011200, Potri.008G203800, Potri.001G022300, Potri.001G295500, Potri.017G137500, Potri.014G110800, Potri.011G095600, Potri.011G040300, Potri.001G347900, Potri.001G045800, Potri.005G233900, Potri.004G115500,
Potri.014G043900, Potri.014G036500, Potri.004G194200, Potri.T147800, Potri.006G222000, Potri.T081700, Potri.019G019200, Potri.010G248500, Potri.019G073500, Potri.004G086700, Potri.014G029100, Potri.003G141600, Potri.017G064800, Potri.005G121400, Potri.001G263400, Potri.009G086800, Potri.013G037300, Potri.003G084300, Potri.011G108900, Potri.003G059300, Potri.019G056300, Potri.003G156400, Potri.012G064000, Potri.001G018300, Potri.006G276300,
Potri.012G082100, Potri.011G060200, Potri.T117000, Potri.008G031400, Potri.003G121200, Potri.010G241300, Potri.T152800, Potri.012G014500, Potri.003G142100, Potri.011G135800, Potri.007G004100, Potri.003G134200, Potri.001G105100, Potri.010G061900, Potri.003G105600, Potri.001G409700, Potri.016G120700, Potri.012G104600, Potri.009G046900, Potri.001G373300, Potri.009G050000, Potri.004G178100, Potri.001G327200, Potri.005G192800, Potri.005G141200,
Potri.001G444200, Potri.001G141800, Potri.013G023500, Potri.014G007800, Potri.004G126000, Potri.T173500, Potri.010G010800, Potri.010G251800, Potri.017G089800, Potri.009G104500, Potri.017G063000, Potri.001G320300, Potri.006G069400, Potri.002G202300, Potri.002G121700, Potri.013G027700, Potri.003G187400, Potri.014G103100, Potri.012G055000, Potri.005G091800, Potri.012G086800, Potri.013G067300, Potri.013G049400, Potri.003G019800, Potri.011G116600,
Potri.002G088900, Potri.006G076100, Potri.010G229700, Potri.008G037600, Potri.001G341800, Potri.010G113800, Potri.016G140100, Potri.015G135700, Potri.012G083900, Potri.002G139700, Potri.014G101900, Potri.007G134100, Potri.013G117200, Potri.002G140300, Potri.010G097800, Potri.T171800, Potri.003G158500, Potri.005G063600, Potri.007G125200, Potri.010G169400, Potri.007G041300, Potri.011G068300, Potri.T119500, Potri.001G333500, Potri.006G006300,
Potri.012G032300, Potri.006G210000, Potri.003G144900, Potri.007G115700, Potri.T007400, Potri.003G076000, Potri.010G143800, Potri.007G061200, Potri.008G002300, Potri.014G030000, Potri.017G049200, Potri.017G002800, Potri.009G110700, Potri.007G115900, Potri.003G169200, Potri.009G055600, Potri.006G242700, Potri.T156600, Potri.004G045700, Potri.012G123400, Potri.016G130000, Potri.002G090700, Potri.010G188600, Potri.006G015700, Potri.T165700,
Potri.002G261700, Potri.010G014900, Potri.015G019200, Potri.004G095100, Potri.T046100, Potri.009G156500, Potri.010G086200, Potri.005G238900, Potri.004G114900, Potri.008G188400, Potri.005G177400, Potri.006G080400, Potri.001G240300, Potri.011G059500, Potri.005G247700, Potri.004G231700, Potri.018G147800, Potri.005G105900, Potri.T167400, Potri.010G198700, Potri.002G074800, Potri.004G095900, Potri.002G260200, Potri.016G050900, Potri.017G047000,
Potri.010G223300, Potri.014G101200, Potri.011G096400, Potri.015G048500, Potri.001G009700, Potri.003G197900, Potri.011G154500, Potri.003G104900, Potri.014G051200, Potri.018G072800, Potri.001G270700, Potri.005G216000, Potri.001G183700, Potri.001G006700, Potri.008G016500, Potri.010G178800, Potri.004G175600, Potri.001G130600, Potri.015G060200, Potri.004G017600, Potri.016G108600, Potri.002G206800, Potri.015G122500, Potri.015G121700, Potri.005G151500,
Potri.006G100800, Potri.017G081400, Potri.009G040300, Potri.010G194600, Potri.008G029200, Potri.010G207500, Potri.010G228400, Potri.001G232600, Potri.018G065800, Potri.003G048800, Potri.016G092500, Potri.007G142900, Potri.009G051900, Potri.003G214200, Potri.018G116900, Potri.001G443900, Potri.015G145400, Potri.005G151600, Potri.001G046400, Potri.004G018000, Potri.012G092000, Potri.001G276100, Potri.004G210000, Potri.018G068100, Potri.009G122500,
Potri.012G023800, Potri.009G057600, Potri.006G210500, Potri.001G454700, Potri.003G208700, Potri.019G013000, Potri.008G055100, Potri.016G063900, Potri.001G326300, Potri.001G320000, Potri.015G083900, Potri.002G062700, Potri.001G103400, Potri.018G119200, Potri.003G093900, Potri.018G014800, Potri.012G145300, Potri.004G066500, Potri.014G127800, Potri.002G004600, Potri.005G063200, Potri.003G091500, Potri.014G083900, Potri.009G111600, Potri.010G213000,
Potri.001G149700, Potri.002G082900, Potri.003G145700, Potri.001G144200, Potri.010G140800, Potri.001G297600, Potri.006G019500, Potri.010G253800, Potri.005G221700, Potri.006G221900, Potri.T118300, Potri.010G034900, Potri.004G160500, Potri.002G177000, Potri.005G167600, Potri.004G010900, Potri.001G242800, Potri.013G090300, Potri.T091500, Potri.019G129800, Potri.004G143200, Potri.001G333600, Potri.004G178400, Potri.005G102800, Potri.018G151700,
Potri.018G057800, Potri.006G036000, Potri.007G043800, Potri.005G050600, Potri.001G407600, Potri.T162200, Potri.010G052400, Potri.010G094800, Potri.001G380400, Potri.009G121600, Potri.016G099800, Potri.007G021300, Potri.014G070100, Potri.001G451300, Potri.011G085900, Potri.001G404500, Potri.007G112200, Potri.003G213000, Potri.010G130300, Potri.016G106600, Potri.002G111200, Potri.010G083200, Potri.009G123600, Potri.005G039700, Potri.002G066300,
Potri.001G278700, Potri.009G075700, Potri.009G051800, Potri.004G181100, Potri.001G083600, Potri.010G246200, Potri.001G386300, Potri.002G131100, Potri.010G213400, Potri.007G074600, Potri.T172600, Potri.003G213600, Potri.003G221000, Potri.005G108100, Potri.003G196200, Potri.005G114000, Potri.008G026100, Potri.016G102300, Potri.008G141600, Potri.019G087500, Potri.009G063200, Potri.018G073500, Potri.006G006800, Potri.003G207600, Potri.013G007400,
Potri.002G123200, Potri.003G023000, Potri.006G077400, Potri.014G106400, Potri.001G038800, Potri.001G001600, Potri.011G065000, Potri.016G013000, Potri.003G138400, Potri.T003500, Potri.001G456400, Potri.011G091100, Potri.003G174300, Potri.014G135800, Potri.003G059900, Potri.013G098600, Potri.014G067700, Potri.003G150400, Potri.018G001500, Potri.011G055400, Potri.010G189000, Potri.017G065900, Potri.007G094600, Potri.017G070500, Potri.010G213800,
Potri.014G192500, Potri.005G103500, Potri.003G060400, Potri.011G031700, Potri.004G059500, Potri.006G266500, Potri.002G199300, Potri.005G131000, Potri.010G006600, Potri.013G132900, Potri.005G209000, Potri.013G044300, Potri.018G031400, Potri.005G138300, Potri.001G021100, Potri.014G188200, Potri.011G111600, Potri.017G131400, Potri.001G461300, Potri.009G118700, Potri.001G442100, Potri.008G017400, Potri.016G134600, Potri.002G064400, Potri.018G123700,
Potri.001G030800, Potri.001G260600, Potri.016G143000, Potri.008G101700, Potri.004G047600, Potri.001G053500, Potri.004G147800, Potri.008G154500, Potri.012G026300, Potri.015G040400, Potri.017G076500, Potri.004G207200, Potri.004G092900, Potri.010G219700, Potri.015G030700, Potri.006G058900, Potri.001G420200, Potri.001G153500, Potri.005G125400, Potri.013G089300, Potri.013G088500, Potri.006G178200, Potri.008G090900, Potri.001G179600, Potri.001G202100,
Potri.005G117300, Potri.001G087600, Potri.005G059000, Potri.003G148900, Potri.001G056900, Potri.008G074800, Potri.012G131500, Potri.013G095800, Potri.016G022700, Potri.002G203200, Potri.017G000300, Potri.017G064100, Potri.011G069400, Potri.005G165500, Potri.009G096600, Potri.011G070300, Potri.T030000, Potri.013G036400, Potri.T149700, Potri.001G383300, Potri.005G240700, Potri.010G056500, Potri.009G067400, Potri.018G147900, Potri.008G205000,
Potri.005G046500, Potri.004G181400, Potri.017G088900, Potri.010G240800, Potri.007G017800, Potri.009G009200, Potri.013G073300, Potri.010G087200, Potri.005G008800, Potri.005G124900, Potri.002G146500, Potri.003G146200, Potri.015G127100, Potri.014G146900, Potri.002G082700, Potri.001G018000, Potri.001G171500, Potri.010G119400, Potri.015G010900, Potri.015G057300, Potri.003G019600, Potri.001G017000, Potri.009G110600, Potri.006G264600, Potri.012G138700,
Potri.014G015600, Potri.004G143700, Potri.011G134800, Potri.013G098700, Potri.013G117600, Potri.002G141100, Potri.001G204900, Potri.002G077400, Potri.002G240500, Potri.T109900, Potri.T008100, Potri.007G055000, Potri.001G405100, Potri.014G086900, Potri.004G075100, Potri.003G160300, Potri.019G000100, Potri.006G083900, Potri.018G067000, Potri.007G143300, Potri.005G253700, Potri.019G041500, Potri.T139300, Potri.001G214500, Potri.019G017000,
Potri.010G231200, Potri.010G105800, Potri.006G127400, Potri.013G026500, Potri.005G153100, Potri.004G073600, Potri.004G181700, Potri.016G119700, Potri.001G370000, Potri.016G125900, Potri.004G168400, Potri.001G267500, Potri.018G138000, Potri.008G002800, Potri.014G037300, Potri.004G208400, Potri.013G027300, Potri.001G274800, Potri.002G033200, Potri.019G053900, Potri.004G153600, Potri.001G430200, Potri.001G115200, Potri.014G135400, Potri.001G269300,
Potri.014G164600, Potri.015G122800, Potri.005G001100, Potri.014G055300, Potri.018G050500, Potri.012G021700, Potri.016G054100, Potri.010G076500, Potri.009G107600, Potri.014G008200, Potri.006G237200, Potri.012G013900, Potri.005G078000, Potri.006G083400, Potri.005G089000, Potri.011G107600, Potri.012G015400, Potri.003G132300, Potri.001G360400, Potri.011G044000, Potri.010G235200, Potri.T094600, Potri.004G107200, Potri.007G087200, Potri.005G229800,
Potri.002G007100, Potri.010G093300, Potri.003G074000, Potri.003G182300, Potri.014G190000, Potri.006G245200, Potri.T024900, Potri.016G096400, Potri.018G079700, Potri.004G173600, Potri.008G002100, Potri.010G147400, Potri.T139000, Potri.007G124300, Potri.001G073100, Potri.001G388000, Potri.001G175000, Potri.002G033300, Potri.010G065300, Potri.009G168200, Potri.005G160400, Potri.013G041100, Potri.002G180300, Potri.016G104300, Potri.006G183400,
Potri.004G198700, Potri.012G000300, Potri.006G026500, Potri.001G269800, Potri.012G044300, Potri.018G107500, Potri.014G115500, Potri.002G202400, Potri.T154900, Potri.001G322800, Potri.007G141300, Potri.007G103800, Potri.015G052500, Potri.013G030600, Potri.004G209900, Potri.001G423400, Potri.T108900, Potri.016G123200, Potri.017G134300, Potri.014G073300, Potri.013G154800, Potri.006G275800, Potri.014G014800, Potri.009G068100, Potri.001G316500,
Potri.008G205900, Potri.009G063000, Potri.016G134300, Potri.014G186100, Potri.004G032700, Potri.T119700, Potri.015G123200, Potri.004G031000, Potri.002G233000, Potri.019G067000, Potri.010G001100, Potri.010G090800, Potri.012G020900, Potri.017G001300, Potri.006G017000, Potri.011G087200, Potri.014G129000, Potri.008G020700, Potri.012G111200, Potri.015G031000, Potri.010G044600, Potri.012G027000, Potri.019G077200, Potri.017G107200, Potri.019G048200,
Potri.010G098900, Potri.006G263200, Potri.016G054000, Potri.004G058200, Potri.007G147000, Potri.002G087300, Potri.007G051400, Potri.008G124800, Potri.001G388200
